L-homocysteine biosynthesis in Actinomadura physcomitrii

Class: Amino-acid biosynthesis. Proteins placed by automatic annotation (unreviewed entries).

Sub-pathway: L-homocysteine from S-adenosyl-L-homocysteine
Step 1 of 1: adenosylhomocysteinase (EC 3.13.2.1). Genes: ahcY (F8568_000870, A0A6I4M178), ahcY (F8568_000875, A0A6I4MKV3)
  S-adenosyl-L-homocysteine + H2O = L-homocysteine + adenosine [RHEA:21708]
